L-proline degradation into L-glutamate in Filobasidium floriforme

Class: Amino-acid degradation. Proteins placed by automatic annotation (unreviewed entries).

Sub-pathway: L-glutamate from L-proline
Step 2 of 2: L-glutamate gamma-semialdehyde dehydrogenase (EC 1.2.1.88). Genes: FFLO_05129 (A0A8K0NP54)
  L-glutamate 5-semialdehyde + NAD(+) + H2O = L-glutamate + NADH + 2 H(+) [RHEA:30235]
